L-methionine biosynthesis via salvage pathway in Ursus maritimus

Class: Amino-acid biosynthesis. Proteins placed by automatic annotation (unreviewed entries).

Sub-pathway: S-methyl-5-thio-alpha-D-ribose 1-phosphate from S-methyl-5'-thioadenosine (phosphorylase route)
Step 1 of 1: S-methyl-5'-thioadenosine phosphorylase (EC 2.4.2.28). Genes: LOC103666988 (A0A8M1FVM3)
  S-methyl-5'-thioadenosine + phosphate = 5-(methylsulfanyl)-alpha-D-ribose 1-phosphate + adenine [RHEA:11852]

Sub-pathway: L-methionine from S-methyl-5-thio-alpha-D-ribose 1-phosphate
Step 1 of 6: S-methyl-5-thioribose-1-phosphate isomerase (EC 5.3.1.23). Genes: MRI1 (A0A384DSB6)
  5-(methylsulfanyl)-alpha-D-ribose 1-phosphate = 5-(methylsulfanyl)-D-ribulose 1-phosphate [RHEA:19989]
Step 2 of 6: methylthioribulose 1-phosphate dehydratase (EC 4.2.1.109). Genes: LOC103659423 (A0A8M1GTL7)
  5-(methylsulfanyl)-D-ribulose 1-phosphate = 5-methylsulfanyl-2,3-dioxopentyl phosphate + H2O [RHEA:15549]
Step 3 of 6: acireductone synthase (EC 3.1.3.77). Genes: ENOPH1 (A0A384CAL8)
  5-methylsulfanyl-2,3-dioxopentyl phosphate + H2O = 1,2-dihydroxy-5-(methylsulfanyl)pent-1-en-3-one + phosphate [RHEA:21700]
Step 5 of 6: acireductone dioxygenase (Fe(2+)-requiring) (EC 1.13.11.54); acireductone dioxygenase (Ni(2+)-requiring) (EC 1.13.11.53). Genes: ADI1 (A0A8M1F5T1)
  1,2-dihydroxy-5-(methylsulfanyl)pent-1-en-3-one + O2 = 4-methylsulfanyl-2-oxobutanoate + formate + 2 H(+) [RHEA:24504]
  1,2-dihydroxy-5-(methylsulfanyl)pent-1-en-3-one + O2 = 3-(methylsulfanyl)propanoate + CO + formate + 2 H(+) [RHEA:14161]
